Photobacterium_phosphoreum_MAG_02__testmultiplegenomes_RAST_fbamodel_SEED_model (TheMEMOLab/SalmonMicrobialGenomeAtlas_SMGA): Fatty Acid Degradation
Organism: Photobacterium phosphoreum
12 reactions and 9 genes.
The model file names no subsystems; reactions are grouped by the subsystem or pathway that their identifiers have in BiGG, VMH, KEGG or MetaCyc, so a group may be only a fragment of its pathway.

1. Acetyl-CoA:acetyl-CoA C-acetyltransferase (rxn00178_c0), EC 2.3.1.9
   2 Acetyl-CoA -> CoA + Acetoacetyl-CoA  (cytosol_0)
   Genes: Photobacterium_phosphoreum_MAG_02__testmultiplegenomes.RAST.CDS.3976 or (Photobacterium_phosphoreum_MAG_02__testmultiplegenomes.RAST.CDS.2653 or Photobacterium_phosphoreum_MAG_02__testmultiplegenomes.RAST.CDS.2499 or Photobacterium_phosphoreum_MAG_02__testmultiplegenomes.RAST.CDS.3976) or Photobacterium_phosphoreum_MAG_02__testmultiplegenomes.RAST.CDS.347

2. (S)-3-Hydroxybutanoyl-CoA:NAD+ oxidoreductase (rxn01451_c0), EC 1.1.1.211, 1.1.1.35
   NAD + (S)-3-Hydroxybutyryl-CoA <-> NADH + H+ + Acetoacetyl-CoA  (cytosol_0)
   Genes: (Photobacterium_phosphoreum_MAG_02__testmultiplegenomes.RAST.CDS.2498 or Photobacterium_phosphoreum_MAG_02__testmultiplegenomes.RAST.CDS.2654) or (Photobacterium_phosphoreum_MAG_02__testmultiplegenomes.RAST.CDS.2654 or Photobacterium_phosphoreum_MAG_02__testmultiplegenomes.RAST.CDS.2498)

3. (S)-3-Hydroxybutanoyl-CoA hydro-lyase (rxn02167_c0), EC 4.2.1.-, 4.2.1.17, 4.2.1.55
   (S)-3-Hydroxybutyryl-CoA -> H2O + Crotonyl-CoA  (cytosol_0)
   Genes: Photobacterium_phosphoreum_MAG_02__testmultiplegenomes.RAST.CDS.2498 or Photobacterium_phosphoreum_MAG_02__testmultiplegenomes.RAST.CDS.2654

4. Butanoyl-CoA:oxygen 2-oxidoreductase (rxn00872_c0), EC 1.3.3.6, 1.3.8.1, 1.3.99.-
   Crotonyl-CoA + FADH2 -> FAD + H+ + Butyryl-CoA  (cytosol_0)
   Genes: Photobacterium_phosphoreum_MAG_02__testmultiplegenomes.RAST.CDS.3466 or Photobacterium_phosphoreum_MAG_02__testmultiplegenomes.RAST.CDS.3087

5. Octanoyl-CoA:oxygen 2-oxidoreductase (rxn02679_c0), EC 1.3.3.6, 1.3.99.-, 1.3.99.13
   FAD + H+ + Octanoyl-CoA <-> FADH2 + (2E)-Octenoyl-CoA  (cytosol_0)
   Genes: (Photobacterium_phosphoreum_MAG_02__testmultiplegenomes.RAST.CDS.3087 or Photobacterium_phosphoreum_MAG_02__testmultiplegenomes.RAST.CDS.3466) or Photobacterium_phosphoreum_MAG_02__testmultiplegenomes.RAST.CDS.1838

6. Lauroyl-CoA:(acceptor) 2,3-oxidoreductase (rxn02720_c0), EC 1.3.3.6, 1.3.99.-, 1.3.99.13
   FAD + H+ + Lauroyl-CoA <-> FADH2 + (2E)-Dodecenoyl-CoA  (cytosol_0)
   Genes: Photobacterium_phosphoreum_MAG_02__testmultiplegenomes.RAST.CDS.3087 or Photobacterium_phosphoreum_MAG_02__testmultiplegenomes.RAST.CDS.3466

7. Decanoyl-CoA:(acceptor) 2,3-oxidoreductase (rxn03253_c0), EC 1.3.3.6, 1.3.99.-, 1.3.99.13
   FAD + H+ + Decanoyl-CoA <-> FADH2 + (2E)-Decenoyl-CoA  (cytosol_0)
   Genes: (Photobacterium_phosphoreum_MAG_02__testmultiplegenomes.RAST.CDS.3087 or Photobacterium_phosphoreum_MAG_02__testmultiplegenomes.RAST.CDS.3466) or Photobacterium_phosphoreum_MAG_02__testmultiplegenomes.RAST.CDS.1838

8. Glutaryl-CoA:(acceptor) 2,3-oxidoreductase (decarboxylating) (rxn01802_c0), EC 1.3.99.7
   FAD + H+ + Glutaryl-CoA -> CO2 + Crotonyl-CoA + FADH2  (cytosol_0)
   Genes: Photobacterium_phosphoreum_MAG_02__testmultiplegenomes.RAST.CDS.3466 or Photobacterium_phosphoreum_MAG_02__testmultiplegenomes.RAST.CDS.3087

9. Tetradecanoyl-CoA:(acceptor) 2,3-oxidoreductase (rxn02803_c0), EC 1.3.3.6, 1.3.99.-, 1.3.99.13
   FAD + H+ + Myristoyl-CoA <-> FADH2 + (2E)-Tetradecenoyl-CoA  (cytosol_0)
   Genes: (Photobacterium_phosphoreum_MAG_02__testmultiplegenomes.RAST.CDS.3466 or Photobacterium_phosphoreum_MAG_02__testmultiplegenomes.RAST.CDS.3087) or Photobacterium_phosphoreum_MAG_02__testmultiplegenomes.RAST.CDS.1838

10. (S)-3-Hydroxybutanoyl-CoA 3-epimerase (rxn02345_c0), EC 5.1.2.3
   (S)-3-Hydroxybutyryl-CoA <-> (R)-3-Hydroxybutanoyl-CoA  (cytosol_0)
   Genes: Photobacterium_phosphoreum_MAG_02__testmultiplegenomes.RAST.CDS.2498 or Photobacterium_phosphoreum_MAG_02__testmultiplegenomes.RAST.CDS.2654

11. Palmitoyl-CoA:oxygen 2-oxidoreductase (rxn00946_c0), EC 1.3.3.6, 1.3.8.9, 1.3.99.-
   FAD + H+ + Palmitoyl-CoA <-> FADH2 + (2E)-Hexadecenoyl-CoA  (cytosol_0)
   Genes: (Photobacterium_phosphoreum_MAG_02__testmultiplegenomes.RAST.CDS.3087 or Photobacterium_phosphoreum_MAG_02__testmultiplegenomes.RAST.CDS.3466) or Photobacterium_phosphoreum_MAG_02__testmultiplegenomes.RAST.CDS.1838

12. Hexanoyl-CoA:(acceptor) 2,3-oxidoreductase (rxn03251_c0), EC 1.3.3.6, 1.3.8.1, 1.3.99.-
   FAD + H+ + Hexanoyl-CoA <-> FADH2 + (2E)-Hexenoyl-CoA  (cytosol_0)
   Genes: (Photobacterium_phosphoreum_MAG_02__testmultiplegenomes.RAST.CDS.3466 or Photobacterium_phosphoreum_MAG_02__testmultiplegenomes.RAST.CDS.3087) or Photobacterium_phosphoreum_MAG_02__testmultiplegenomes.RAST.CDS.1838

Genes: Photobacterium_phosphoreum_MAG_02__testmultiplegenomes.RAST.CDS.3976, Photobacterium_phosphoreum_MAG_02__testmultiplegenomes.RAST.CDS.2653, Photobacterium_phosphoreum_MAG_02__testmultiplegenomes.RAST.CDS.2499, Photobacterium_phosphoreum_MAG_02__testmultiplegenomes.RAST.CDS.347, Photobacterium_phosphoreum_MAG_02__testmultiplegenomes.RAST.CDS.2498, Photobacterium_phosphoreum_MAG_02__testmultiplegenomes.RAST.CDS.2654, Photobacterium_phosphoreum_MAG_02__testmultiplegenomes.RAST.CDS.3087, Photobacterium_phosphoreum_MAG_02__testmultiplegenomes.RAST.CDS.3466, Photobacterium_phosphoreum_MAG_02__testmultiplegenomes.RAST.CDS.1838